Riboflavin/FAD biosynthesis in Paenimyroides aestuarii SCSIO 72103

Genome GCF_024628805.1 (Bacteroidota); 7 of 12 orthologous groups present.

- ribA, GTP cyclohydrolase II (COG0807; EC 3.5.4.25): NPX36_RS09410 (WP_257498472.1, 377 aa)
  GTP + 4 H2O = 2,5-diamino-6-hydroxy-4-(5-phosphoribosylamino)-pyrimidine + formate + 2 phosphate + 3 H(+)
- RibD1, Diaminohydroxyphosphoribosylaminopyrimidine deaminase (COG0117; EC 3.5.4.26): NPX36_RS14310 (WP_257499397.1, 347 aa)
  2,5-diamino-6-hydroxy-4-(5-phosphoribosylamino)-pyrimidine + H2O + H(+) = 5-amino-6-(5-phospho-D-ribosylamino)uracil + NH4(+)
- RibD2, 5-amino-6-(5-phosphoribosylamino)uracil reductase (COG1985; EC 1.1.1.193): NPX36_RS14310 (WP_257499397.1, 347 aa)
  5-amino-6-(5-phospho-D-ribitylamino)uracil + NADP(+) = 5-amino-6-(5-phospho-D-ribosylamino)uracil + NADPH + H(+)
- RibB, 3,4-dihydroxy-2-butanone 4-phosphate synthase (COG0108; EC 4.1.99.12): NPX36_RS09410 (WP_257498472.1, 377 aa)
  D-ribulose 5-phosphate = (2S)-2-hydroxy-3-oxobutyl phosphate + formate + H(+)
- RibE, 6,7-dimethyl-8-ribityllumazine synthase (COG0054; EC 2.5.1.78): NPX36_RS14270 (WP_257499390.1, 162 aa)
  (2S)-2-hydroxy-3-oxobutyl phosphate + 5-amino-6-(D-ribitylamino)uracil = 6,7-dimethyl-8-(1-D-ribityl)lumazine + phosphate + 2 H2O + H(+)
- RibC, Riboflavin synthase (COG0307; EC 2.5.1.9): NPX36_RS06760 (WP_257500647.1, 197 aa)
  2 6,7-dimethyl-8-(1-D-ribityl)lumazine + H(+) = 5-amino-6-(D-ribitylamino)uracil + riboflavin
- RibF1, FAD synthase (COG0196; EC 2.7.7.2): NPX36_RS03905 (WP_257500105.1, 310 aa)
  FMN + ATP + H(+) = FAD + diphosphate
Not found in this genome: gch3 (COG2429), ArfB (COG1402), RibCA (COG1731), RifK (COG1339), RibL (COG0615)
